Psychrobacter_glaciei_A27_bc71_testmultiplegenomes (TheMEMOLab/SalmonMicrobialGenomeAtlas_SMGA): Pyruvate metabolism
Organism: Psychrobacter glaciei
10 reactions and 13 genes.
The model file names no subsystems; reactions are grouped by the subsystem or pathway that their identifiers have in BiGG, VMH, KEGG or MetaCyc, so a group may be only a fragment of its pathway.

1. phosphate oxaloacetate carboxy lyase adding phosphatephosphoenolpyruvate forming, EC 4.1.1.31
   H+ + Phosphate + Oxaloacetate <-> H2O + CO2 + Phosphoenolpyruvate  (cytosol)
   Genes: Psychrobacter_glaciei_A27_bc71__testmultiplegenomes.RAST.CDS.1610

2. acetyl CoA glyoxylate C acetyltransferase thioester hydrolysing carboxymethyl forming, EC 2.3.3.9, 4.1.3.2
   H2O + Acetyl-CoA + Glyoxylate -> H+ + CoA + L-Malate  (cytosol)
   Genes: Psychrobacter_glaciei_A27_bc71__testmultiplegenomes.RAST.CDS.2468 or Psychrobacter_glaciei_A27_bc71__testmultiplegenomes.RAST.CDS.2467

3. S malate NAD plus oxidoreductase decarboxylating, EC 1.1.1.38, 1.1.1.39
   NAD+ + L-Malate -> CO2 + Pyruvate + NADH  (cytosol)
   Genes: Psychrobacter_glaciei_A27_bc71__testmultiplegenomes.RAST.CDS.1409

4. ATP pyruvate water phosphotransferase, EC 2.7.9.2
   ATP + H2O + Pyruvate -> 3 H+ + Phosphate + AMP + Phosphoenolpyruvate  (cytosol)
   Genes: Psychrobacter_glaciei_A27_bc71__testmultiplegenomes.RAST.CDS.2089

5. ATP pyruvate phosphate phosphotransferase, EC 2.7.9.1
   ATP + Phosphate + Pyruvate -> 2 H+ + Diphosphate + AMP + Phosphoenolpyruvate  (cytosol)
   Genes: Psychrobacter_glaciei_A27_bc71__testmultiplegenomes.RAST.CDS.195

6. Lactate NAD plus oxidoreductase, EC 1.1.1.28
   NAD+ + D-Lactate <-> H+ + Pyruvate + NADH  (cytosol)
   Genes: Psychrobacter_glaciei_A27_bc71__testmultiplegenomes.RAST.CDS.1395

7. S Malate NADP plus oxidoreductaseoxaloacetate decarboxylating, EC 1.1.1.40
   NADP+ + L-Malate -> CO2 + Pyruvate + NADPH  (cytosol)
   Genes: Psychrobacter_glaciei_A27_bc71__testmultiplegenomes.RAST.CDS.1412

8. S lactaldehyde NAD plus oxidoreductase, EC 1.2.1.-, 1.2.1.21, 1.2.1.22
   H2O + NAD+ + L-Lactaldehyde <-> 2 H+ + NADH + L-Lactate  (cytosol)
   Genes: Psychrobacter_glaciei_A27_bc71__testmultiplegenomes.RAST.CDS.1650 or Psychrobacter_glaciei_A27_bc71__testmultiplegenomes.RAST.CDS.2159 or Psychrobacter_glaciei_A27_bc71__testmultiplegenomes.RAST.CDS.1651

9. S Lactoylglutathione hydrolase, EC 3.1.2.6
   H2O + lgt_S -> H+ + Reduced glutathione + D-Lactate  (cytosol)
   Genes: Psychrobacter_glaciei_A27_bc71__testmultiplegenomes.RAST.CDS.1885

10. S Lactoylglutathione methylglyoxal lyase isomerizing, EC 4.4.1.5
   lgt_S <-> Reduced glutathione + Methylglyoxal  (cytosol)
   Genes: Psychrobacter_glaciei_A27_bc71__testmultiplegenomes.RAST.CDS.496